A KEGG organism pathway
Organism: Klebsiella ornithinolytica S12 (Prokaryotes > Bacteria > Enterobacteria > Klebsiella)
Genes are placed on KEGG's reference pathway by orthology. The organism may not use every step.

## Genes
  TE10_11460: transcription-repair coupling factor [K03723; EC 5.6.2.4]
  TE10_03815: excinuclease ABC subunit A [K03701]
  TE10_09750: excinuclease ABC subunit B [K03702]
  uvrC (TE10_18595): excinuclease ABC subunit C [K03703]
  uvrD (TE10_03160): DNA-dependent helicase II [K03657; EC 5.6.2.4]
  TE10_02490: DNA polymerase I [K02335; EC 2.7.7.7]
  ligB (TE10_01640): NAD-dependent DNA ligase LigB [K01972; EC 6.5.1.2]
  ligA (TE10_20750): NAD-dependent DNA ligase LigA [K01972; EC 6.5.1.2]

Name of this pathway: Nucleotide excision repair - Klebsiella ornithinolytica S12
KEGG pathway ron03420
Class: Genetic Information Processing > Replication and repair

Nucleotide excision repair (NER) is a mechanism to recognize and repair bulky DNA damage caused by compounds, environmental carcinogens, and exposure to UV-light. In humans hereditary defects in the NER pathway are linked to at least three diseases: xeroderma pigmentosum (XP), Cockayne syndrome (CS), and trichothiodystrophy (TTD). The repair of damaged DNA involves at least 30 polypeptides within two different sub-pathways of NER known as transcription-coupled repair (TCR-NER) and global genome repair (GGR-NER). TCR refers to the expedited repair of lesions located in the actively transcribed strand of genes by RNA polymerase II (RNAP II). In GGR-NER the first step of damage recognition involves XPC-hHR23B complex together with XPE complex (in prokaryotes, uvrAB complex). The following steps of GGR-NER and TCR-NER are similar.
